One subsystem of EMBL GEMs Prosthecochloris aestuarii DSM 271, a genome-scale metabolic model of Prosthecochloris aestuarii DSM 271: 85 reactions and 33 genes.
The model file names no subsystems; reactions are grouped by the subsystem or pathway that their identifiers have in BiGG, VMH, KEGG or MetaCyc, so a group may be only a fragment of its pathway.

1. Adenylate kinase, EC 2.7.4.3
   AMP + ATP <-> 2 ADP  (cytosol)
   Genes: WP_012505732.1

2. Adentylate kinase (GTP), EC 2.7.4.4
   AMP + GTP <-> ADP + GDP  (cytosol)
   Genes: WP_012504967.1

3. Adenylate cyclase, EC 4.6.1.1
   ATP -> CAMP + Diphosphate  (cytosol)
   Genes: WP_012505718.1

4. 3',5'-cyclic-nucleotide phosphodiesterase, EC 3.1.4.53
   CAMP + H2O -> AMP + H+  (cytosol)
   Genes: WP_012505148.1

5. Ap4A synthetase, EC 2.7.7
   2 ATP + H+ -> P1,P4-Bis(5'-adenosyl) tetraphosphate + Diphosphate  (cytosol)
   Genes: WP_012506061.1

6. Ap4A hydrolase, EC 3.6.1.41
   P1,P4-Bis(5'-adenosyl) tetraphosphate + H2O -> 2 ADP + 2 H+  (cytosol)
   Genes: WP_012505051.1

7. ATP amine hydrolysis (spontaneous), EC 3.5.4.18
   ATP + H+ + H2O -> ITP + Ammonium  (cytosol)
   Genes: none (spontaneous)

8. Adentylate kinase (ITP)
   AMP + ITP <-> ADP + IDP  (cytosol)

9. Nucleoside-triphosphatase (ITP), EC 3.6.1.5
   H2O + ITP -> H+ + IDP + Phosphate  (cytosol)
   Genes: WP_012506404.1

10. Nucleoside triphosphate pyrophosphorylase (itp), EC 3.6.1.8
   H2O + ITP -> H+ + IMP + Diphosphate  (cytosol)
   Genes: WP_012504809.1 or WP_012506242.1

11. 5'-nucleotidase (IMP), EC 3.1.3.5
   H2O + IMP -> Inosine + Phosphate  (cytosol)
   Genes: WP_012506386.1

12. Purine-nucleoside phosphorylase (Inosine), EC 2.4.2.15
   Inosine + Phosphate <-> Hypoxanthine + Alpha-D-Ribose 1-phosphate  (cytosol)
   Genes: WP_012506212.1

13. Hypoxanthine phosphoribosyltransferase (Hypoxanthine), EC 2.4.2.8
   Hypoxanthine + 5-Phospho-alpha-D-ribose 1-diphosphate -> IMP + Diphosphate  (cytosol)
   Genes: WP_012506174.1

14. Purine-nucleoside phosphorylase (Deoxyinosine), EC 2.4.2.4
   Deoxyinosine + Phosphate <-> 2-Deoxy-D-ribose 1-phosphate + Hypoxanthine  (cytosol)
   Genes: WP_012506212.1

15. Deoxyuridine phosphorylase, EC 2.4.2.4
   Deoxyuridine + Phosphate <-> 2-Deoxy-D-ribose 1-phosphate + Uracil  (cytosol)
   Genes: WP_012506212.1

16. Purine-nucleoside phosphorylase (Deoxyadenosine), EC 2.4.2.1
   Deoxyadenosine + Phosphate <-> 2-Deoxy-D-ribose 1-phosphate + Adenine  (cytosol)
   Genes: WP_012506212.1

17. Purine-nucleoside phosphorylase (Deoxyguanosine), EC 2.4.2.4
   Deoxyguanosine + Phosphate <-> 2-Deoxy-D-ribose 1-phosphate + Guanine  (cytosol)
   Genes: WP_012506212.1

18. Thymidine phosphorylase, EC 2.4.2.4
   Phosphate + Thymidine <-> 2-Deoxy-D-ribose 1-phosphate + Thymine  (cytosol)

19. Guanine deaminase, EC 3.5.4.3
   Guanine + H+ + H2O -> Ammonium + Xanthine  (cytosol)
   Genes: WP_012506097.1

20. Purine-nucleoside phosphorylase (Xanthosine), EC 2.4.2.1
   Phosphate + Xanthosine <-> Alpha-D-Ribose 1-phosphate + Xanthine  (cytosol)
   Genes: WP_012506212.1

21. Purine-nucleoside phosphorylase (Adenosine), EC 2.4.2.1
   Adenosine + Phosphate <-> Adenine + Alpha-D-Ribose 1-phosphate  (cytosol)
   Genes: WP_012506212.1

22. Adenine phosphoribosyltransferase, EC 2.4.2.8
   Adenine + 5-Phospho-alpha-D-ribose 1-diphosphate -> AMP + Diphosphate  (cytosol)
   Genes: WP_012506174.1 or WP_012506335.1

23. Purine-nucleoside phosphorylase (Guanosine), EC 2.4.2.15
   Guanosine + Phosphate <-> Guanine + Alpha-D-Ribose 1-phosphate  (cytosol)
   Genes: WP_012506212.1

24. Guanine phosphoribosyltransferase, EC 2.4.2.8
   Guanine + 5-Phospho-alpha-D-ribose 1-diphosphate -> GMP + Diphosphate  (cytosol)
   Genes: WP_012506174.1 or WP_012506335.1

25. Guanylate kinase (GMP:ATP), EC 2.7.4.8
   ATP + GMP <-> ADP + GDP  (cytosol)
   Genes: WP_012504967.1 or WP_012506011.1

26. 5'-nucleotidase (GMP), EC 3.1.3.5
   GMP + H2O -> Guanosine + Phosphate  (cytosol)
   Genes: WP_012506386.1

27. Pyrimidine-nucleoside phosphorylase (uracil), EC 2.4.2.3
   Phosphate + Uridine <-> Alpha-D-Ribose 1-phosphate + Uracil  (cytosol)

28. Xanthine phosphoribosyltransferase, EC 2.4.2.8
   5-Phospho-alpha-D-ribose 1-diphosphate + Xanthine -> Diphosphate + Xanthosine 5'-phosphate  (cytosol)
   Genes: WP_012506174.1

29. 5'-nucleotidase (XMP), EC 3.1.3.5
   H2O + Xanthosine 5'-phosphate -> Phosphate + Xanthosine  (cytosol)
   Genes: WP_012506386.1

30. Cytosine deaminase, EC 3.5.4.1
   Cytosine + H+ + H2O -> Ammonium + Uracil  (cytosol)
   Genes: WP_012505201.1

31. Cytidylate kinase (CMP), EC 2.7.4.25
   ATP + CMP <-> ADP + CDP  (cytosol)
   Genes: WP_041702306.1

32. Nucleoside-diphosphate kinase (ATP:CDP), EC 2.7.4.6
   ATP + CDP <-> ADP + CTP  (cytosol)
   Genes: WP_012506552.1

33. Nucleoside-triphosphatase (CTP), EC 3.6.1.5
   CTP + H2O -> CDP + H+ + Phosphate  (cytosol)
   Genes: WP_012506404.1

34. Ribonucleoside-diphosphate reductase (CDP), EC 1.17.4.1
   CDP + Reduced thioredoxin -> DCDP + H2O + Oxidized thioredoxin  (cytosol)
   Genes: WP_012505300.1 or WP_012505502.1 or WP_012505763.1

35. Cytidylate kinase (dCMP), EC 2.7.4.25
   ATP + DCMP <-> ADP + DCDP  (cytosol)
   Genes: WP_041702306.1

36. Nucleoside-diphosphate kinase (ATP:dCDP), EC 2.7.4.6
   ATP + DCDP <-> ADP + DCTP  (cytosol)
   Genes: WP_012506552.1

37. Nucleoside triphosphate pyrophosphorylase (dctp), EC 3.6.1.65
   DCTP + H2O -> DCMP + H+ + Diphosphate  (cytosol)
   Genes: WP_012504809.1

38. 5'-nucleotidase (dCMP), EC 3.1.3.89
   DCMP + H2O -> Deoxycytidine + Phosphate  (cytosol)
   Genes: WP_012506386.1

39. Nucleoside triphosphate pyrophosphorylase (ctp), EC 3.6.1.8
   CTP + H2O -> CMP + H+ + Diphosphate  (cytosol)
   Genes: WP_012504809.1

40. Ribonucleoside triphosphate reductase  CTP, EC 1.17.4.2
   CTP + Reduced thioredoxin -> DCTP + H2O + Oxidized thioredoxin  (cytosol)
   Genes: WP_012505486.1

41. Diguanylate cyclase
   2 GTP -> 2 Diphosphate + Cyclic diguanosine monophosphate  (cytosol)
   Genes: WP_012505650.1 or WP_012505777.1

42. GTP amine hydrolysis (spontaneous)
   GTP + H+ + H2O -> Ammonium + XTP  (cytosol)
   Genes: none (spontaneous)

43. Nucleoside triphosphate pyrophosphorylase (xtp), EC 3.6.1.66
   H2O + XTP -> H+ + Diphosphate + Xanthosine 5'-phosphate  (cytosol)
   Genes: WP_012506242.1

44. Linear diguanylate phosphodiesterase
   H2O + 5-Phosphoguanylyl(3->5)guanosine -> 2 GMP + H+  (cytosol)

45. Nucleoside-diphosphate kinase (ATP:GDP), EC 2.7.4.6
   ATP + GDP <-> ADP + GTP  (cytosol)
   Genes: WP_012506552.1

46. Nucleoside-diphosphate kinase (ATP:UDP), EC 2.7.4.6
   ATP + UDP <-> ADP + UTP  (cytosol)
   Genes: WP_012506552.1

47. Nucleoside triphosphate pyrophosphorylase (utp), EC 3.6.1.8
   H2O + UTP -> H+ + Diphosphate + UMP  (cytosol)
   Genes: WP_012504809.1

48. 5'-nucleotidase (UMP), EC 3.1.3.5
   H2O + UMP -> Phosphate + Uridine  (cytosol)
   Genes: WP_012506386.1

49. UMP kinase, EC 2.7.4.4
   ATP + UMP <-> ADP + UDP  (cytosol)
   Genes: WP_012506353.1 or WP_041702306.1

50. Ribonucleoside triphosphate reductase  UTP, EC 1.17.4.2
   Reduced thioredoxin + UTP -> DUTP + H2O + Oxidized thioredoxin  (cytosol)
   Genes: WP_012505486.1

51. DUTP diphosphatase, EC 3.6.1.23
   DUTP + H2O -> DUMP + H+ + Diphosphate  (cytosol)
   Genes: WP_012504809.1 or WP_012505230.1 or WP_012506082.1

52. 5'-nucleotidase (dUMP), EC 3.1.3.89
   DUMP + H2O -> Deoxyuridine + Phosphate  (cytosol)
   Genes: WP_012506386.1

53. Deoxyuridine kinase (ATP:Deoxyuridine), EC 2.7.1.21
   ATP + Deoxyuridine -> ADP + DUMP + H+  (cytosol)

54. Thymidylate synthase, EC 2.1.1.45
   DUMP + 5,10-Methylenetetrahydrofolate -> 7,8-Dihydrofolate + DTMP  (cytosol)
   Genes: WP_012506383.1

55. DTMP kinase, EC 2.7.4.9
   ATP + DTMP <-> ADP + DTDP  (cytosol)
   Genes: WP_012506013.1

56. Nucleoside-diphosphate kinase (ATP:dTDP), EC 2.7.4.6
   ATP + DTDP <-> ADP + DTTP  (cytosol)
   Genes: WP_012506552.1

57. Nucleoside triphosphate pyrophosphorylase (dttp), EC 3.6.1.19
   DTTP + H2O -> DTMP + H+ + Diphosphate  (cytosol)
   Genes: WP_012504809.1

58. 5'-nucleotidase (dTMP), EC 3.1.3.89
   DTMP + H2O -> Phosphate + Thymidine  (cytosol)
   Genes: WP_012506386.1

59. Uridylate kinase (dUMP), EC 2.7.4.9
   ATP + DUMP <-> ADP + DUDP  (cytosol)
   Genes: WP_041702306.1

60. Nucleoside-diphosphate kinase (ATP:dUDP), EC 2.7.4.6
   ATP + DUDP <-> ADP + DUTP  (cytosol)
   Genes: WP_012506552.1

61. Ribonucleoside-triphosphate reductase (UTP) (flavodoxin)
   UTP + Flavodoxin (reduced) - obsolete -> DUTP + H2O + Flavodoxin (oxidized) - obsolete  (cytosol)

62. Nicotinate-nucleotide adenylyltransferase, EC 2.7.7.18
   ATP + H+ + Nicotinate D-ribonucleotide <-> Deamino-NAD+ + Diphosphate  (cytosol)
   Genes: WP_012506771.1

63. 5'-nucleotidase (CMP), EC 3.1.3.91
   CMP + H2O -> Cytidine + Phosphate  (cytosol)
   Genes: WP_012506386.1

64. ATP:cytidine 5'-phosphotransferase, EC 2.7.1.48
   ATP + Cytidine -> ADP + CMP + H+  (cytosol)

65. 5'-nucleotidase (AMP), EC 3.1.3.5
   AMP + H2O -> Adenosine + Phosphate  (cytosol)
   Genes: WP_012506386.1

66. Adenosine kinase, EC 2.7.1.74
   Adenosine + ATP -> ADP + AMP + H+  (cytosol)
   Genes: WP_012505913.1

67. Nucleoside-triphosphatase (GTP), EC 3.6.5.6
   GTP + H2O -> GDP + H+ + Phosphate  (cytosol)
   Genes: WP_012506404.1

68. Nucleoside triphosphate pyrophosphorylase (gtp), EC 3.6.1.8
   GTP + H2O -> GMP + H+ + Diphosphate  (cytosol)
   Genes: WP_012504809.1 or WP_012505504.1

69. Nucleoside triphosphate pyrophosphorylase (atp), EC 3.6.1.8
   ATP + H2O -> AMP + H+ + Diphosphate  (cytosol)
   Genes: WP_012504809.1

70. Ribonucleoside-diphosphate reductase (ADP), EC 1.17.4.1
   ADP + Reduced thioredoxin -> DADP + H2O + Oxidized thioredoxin  (cytosol)
   Genes: WP_012505300.1 or WP_012505502.1 or WP_012505763.1

71. Deoxyadenylate kinase, EC 2.7.4.3
   ATP + DAMP <-> ADP + DADP  (cytosol)
   Genes: WP_012505732.1 or WP_012505866.1

72. Nucleoside-diphosphate kinase (ATP:dADP), EC 2.7.4.6
   ATP + DADP <-> ADP + DATP  (cytosol)
   Genes: WP_012506552.1

73. DATP amine hydrolysis (spontaneous)
   DATP + H+ + H2O -> DITP + Ammonium  (cytosol)
   Genes: none (spontaneous)

74. Nucleoside triphosphate pyrophosphorylase (ditp), EC 3.6.1.66
   DITP + H2O -> DIMP + H+ + Diphosphate  (cytosol)
   Genes: WP_012504809.1 or WP_012506242.1

75. 5'-nucleotidase (dIMP)
   DIMP + H2O -> Deoxyinosine + Phosphate  (cytosol)

76. Nucleoside triphosphate pyrophosphorylase (datp), EC 3.6.1.19
   DATP + H2O -> DAMP + H+ + Diphosphate  (cytosol)
   Genes: WP_012504809.1

77. 5'-nucleotidase (dAMP), EC 3.1.3.89
   DAMP + H2O -> Deoxyadenosine + Phosphate  (cytosol)
   Genes: WP_012506386.1

78. Ribonucleoside-diphosphate reductase (GDP), EC 1.17.4.1
   GDP + Reduced thioredoxin -> DGDP + H2O + Oxidized thioredoxin  (cytosol)
   Genes: WP_012505300.1 or WP_012505502.1 or WP_012505763.1

79. Deoxyguanylate kinase (dGMP:ATP), EC 2.7.4.8
   ATP + DGMP <-> ADP + DGDP  (cytosol)
   Genes: WP_012504967.1 or WP_012506011.1

80. Nucleoside-diphosphate kinase (ATP:dGDP), EC 2.7.4.6
   ATP + DGDP <-> ADP + DGTP  (cytosol)
   Genes: WP_012506552.1

81. Nucleoside triphosphate pyrophosphorylase (dgtp), EC 3.6.1.19
   DGTP + H2O -> DGMP + H+ + Diphosphate  (cytosol)
   Genes: WP_012504809.1 or WP_012505504.1

82. 5'-nucleotidase (dGMP), EC 3.1.3.89
   DGMP + H2O -> Deoxyguanosine + Phosphate  (cytosol)
   Genes: WP_012506386.1

83. Ribonucleoside-diphosphate reductase (UDP), EC 1.17.4.1
   Reduced thioredoxin + UDP -> DUDP + H2O + Oxidized thioredoxin  (cytosol)
   Genes: WP_012505300.1 or WP_012505502.1 or WP_012505763.1

84. Ribonucleoside triphosphate reductase  ATP, EC 1.17.4.2
   ATP + Reduced thioredoxin -> DATP + H2O + Oxidized thioredoxin  (cytosol)
   Genes: WP_012505486.1

85. Ribonucleoside triphosphate reductase  GTP, EC 1.17.4.2
   GTP + Reduced thioredoxin -> DGTP + H2O + Oxidized thioredoxin  (cytosol)
   Genes: WP_012505486.1

Genes: WP_012505732.1, WP_012504967.1, WP_012505718.1, WP_012505913.1, WP_012506174.1, WP_012506335.1, WP_012505051.1, WP_012506061.1, WP_012505201.1, WP_041702306.1, WP_012505866.1, WP_012506011.1, WP_012505650.1, WP_012505777.1, WP_012506013.1, WP_012506212.1, WP_012504809.1, WP_012505230.1, WP_012506082.1, WP_012506097.1, WP_012506552.1, WP_012506771.1, WP_012506386.1, WP_012506404.1, WP_012505504.1, WP_012506242.1, WP_012505148.1, WP_012505300.1, WP_012505502.1, WP_012505763.1, WP_012505486.1, WP_012506383.1, WP_012506353.1

Subsystem: Nucleotide Salvage Pathway